A KEGG organism pathway
Organism: Cajanus cajan (pigeon pea) (Eukaryotes > Plants > Eudicots > Pea family)
Projected from a reference pathway through KEGG orthologs, so not all of it need apply to this organism.

Genes:
- 5-FCL (109789863): 5-formyltetrahydrofolate cyclo-ligase, mitochondrial isoform X1 [K01934; EC 6.3.3.2]
- COG0212 (109815893): 5-formyltetrahydrofolate cyclo-ligase-like protein COG0212 [K01934; EC 6.3.3.2]
- ABCG9 (109788852): ABC transporter G family member 9 [K05681]
- 109789679: ABC transporter G family member 14 [K05681]
- 109793033: ABC transporter G family member 9 [K05681]
- ABCG25 (109795335): ABC transporter G family member 25 [K05681]
- 109797413: ABC transporter G family member 20-like [K05681]
- 109798752: ABC transporter G family member 15 [K05681]
- 109798893: ABC transporter G family member 15 isoform X1 [K05681]
- 109799601: ABC transporter G family member 18 [K05681]
- 109799748: ABC transporter G family member 5 [K05681]
- 109800436: ABC transporter G family member 16 [K05681]
- ABCG14 (109801031): ABC transporter G family member 14 [K05681]
- ABCG11 (109804023): ABC transporter G family member 11 [K05681]
- 109804765: ABC transporter G family member 9 [K05681]
- 109804802: ABC transporter G family member 11 [K05681]
- 109805166: ABC transporter G family member 11 [K05681]
- 109805167: ABC transporter G family member 11 [K05681]
- 109805263: ABC transporter G family member 11 [K05681]
- ABCG8 (109806747): ABC transporter G family member 4 [K05681]
- 109807560: ABC transporter G family member 5 [K05681]
- ABCG22 (109809098): ABC transporter G family member 22 isoform X1 [K05681]
- 109810595: ABC transporter G family member 21 [K05681]
- 109810734: ABC transporter G family member 26 [K05681]
- ABCG23 (109811227): ABC transporter G family member 23 [K05681]
- ABCG10 (109811918): ABC transporter G family member 10 [K05681]
- 109813109: ABC transporter G family member 26 isoform X1 [K05681]
- 109813363: ABC transporter G family member 22 isoform X1 [K05681]
- 109814303: ABC transporter G family member 21 [K05681]
- 109815112: ABC transporter G family member 6 [K05681]
- ABCG7 (109815813): ABC transporter G family member 7 [K05681]
- DFC (109787875): folylpolyglutamate synthase isoform X3 [K01930; EC 6.3.2.17]
- DFB (109788041): folylpolyglutamate synthase isoform X1 [K01930; EC 6.3.2.17]
- 109798981: folylpolyglutamate synthase isoform X1 [K01930; EC 6.3.2.17]
- 109797011: serine hydroxymethyltransferase 7 [K00600; EC 2.1.2.1]
- SHM3 (109803507): serine hydroxymethyltransferase 3, chloroplastic [K00600; EC 2.1.2.1]
- 109803560: serine hydroxymethyltransferase 7 isoform X1 [K00600; EC 2.1.2.1]
- 109807918: serine hydroxymethyltransferase 4 [K00600; EC 2.1.2.1]
- 109808109: serine hydroxymethyltransferase 4 [K00600; EC 2.1.2.1]
- SHM1 (109818644): serine hydroxymethyltransferase, mitochondrial [K00600; EC 2.1.2.1]
- 109819146: serine hydroxymethyltransferase, mitochondrial [K00600; EC 2.1.2.1]
- HMT-1 (109791432): homocysteine S-methyltransferase 1 [K00547; EC 2.1.1.10]
- 109815852: selenocysteine methyltransferase [K00547; EC 2.1.1.10]
- 109816129: homocysteine S-methyltransferase 3 isoform X1 [K00547; EC 2.1.1.10]
- 109789109: ABC transporter C family member 3 isoform X1
- 109789111: ABC transporter C family member 3 isoform X1
- 109791194: ABC transporter C family member 10 isoform X1
- 109791478: ABC transporter C family member 3 isoform X1
- 109795344: ABC transporter C family member 14
- 109795503: ABC transporter C family member 10
- 109803084: ABC transporter C family member 3-like isoform X1
- 109812631: uncharacterized protein LOC109812631

The pathway described above: Folate transport and metabolism - Cajanus cajan (pigeon pea)
KEGG pathway ccaj04981
Class: Organismal Systems > Digestive system
